A KEGG organism pathway
Organism: Tenacibaculum ovolyticum (Prokaryotes > Bacteria > Bacteroidota > Tenacibaculum)
Projected from a reference pathway through KEGG orthologs, so not all of it need apply to this organism.

Reaction sequence 1
(1) Chorismate => Anthranilate. Chorismate + Ammonia <=> Anthranilate + Pyruvate + H2O (R00985, EC 4.1.3.27). Catalysed by anthranilate synthase component I: PG911_03405; anthranilate synthase component II: PG911_03400. Alternatively: Chorismate + L-Glutamine <=> Anthranilate + Pyruvate + L-Glutamate (R00986, EC 4.1.3.27). Catalysed by anthranilate synthase component I: PG911_03405; anthranilate synthase component II: PG911_03400.
(2) Anthranilate <=> N-(5-Phospho-D-ribosyl)anthranilate. N-(5-Phospho-D-ribosyl)anthranilate + Diphosphate <=> Anthranilate + 5-Phospho-alpha-D-ribose 1-diphosphate (R01073, EC 2.4.2.18). Catalysed by anthranilate phosphoribosyltransferase: trpD (PG911_03395).
(3) N-(5-Phospho-D-ribosyl)anthranilate <=> 1-(2-Carboxyphenylamino)-1-deoxy-D-ribulose 5-phosphate (R03509, EC 5.3.1.24). Catalysed by phosphoribosylanthranilate isomerase: PG911_03385.
(4) 1-(2-Carboxyphenylamino)-1-deoxy-D-ribulose 5-phosphate <=> Indoleglycerol phosphate. 1-(2-Carboxyphenylamino)-1-deoxy-D-ribulose 5-phosphate <=> Indoleglycerol phosphate + CO2 + H2O (R03508, EC 4.1.1.48). Catalysed by indole-3-glycerol phosphate synthase: trpC (PG911_03390).
(5) Indoleglycerol phosphate <=> L-Tryptophan. L-Serine + Indoleglycerol phosphate <=> L-Tryptophan + D-Glyceraldehyde 3-phosphate + H2O (R02722, EC 4.2.1.20). Catalysed by tryptophan synthase alpha chain: trpA (PG911_03375); tryptophan synthase beta chain: trpB (PG911_03380).

Reaction sequence 2 (genes listed for only part of it)
(1) Phosphoenolpyruvate + D-Erythrose 4-phosphate => 2-Dehydro-3-deoxy-D-arabino-heptonate 7-phosphate. Reaction R01826. No gene is listed for this step.
(2) 2-Dehydro-3-deoxy-D-arabino-heptonate 7-phosphate => 3-Dehydroquinate. 2-Dehydro-3-deoxy-D-arabino-heptonate 7-phosphate <=> 3-Dehydroquinate + Orthophosphate (R03083, EC 4.2.3.4). Catalysed by 3-dehydroquinate synthase: aroB (PG911_13070).
(3) 3-Dehydroquinate <=> 3-Dehydroshikimate. 3-Dehydroquinate <=> 3-Dehydroshikimate + H2O (R03084, EC 4.2.1.10). Catalysed by 3-dehydroquinate dehydratase II: aroQ (PG911_09890).
(4) 3-Dehydroshikimate <=> Shikimate. Reaction R02413. No gene is listed for this step.
(5) Shikimate => Shikimate 3-phosphate. ATP + Shikimate <=> ADP + Shikimate 3-phosphate (R02412, EC 2.7.1.71). Catalysed by shikimate kinase: PG911_08955.
(6) Shikimate 3-phosphate <=> 5-O-(1-Carboxyvinyl)-3-phosphoshikimate. Phosphoenolpyruvate + Shikimate 3-phosphate <=> Orthophosphate + 5-O-(1-Carboxyvinyl)-3-phosphoshikimate (R03460, EC 2.5.1.19). Catalysed by 3-phosphoshikimate 1-carboxyvinyltransferase: PG911_15300.
(7) 5-O-(1-Carboxyvinyl)-3-phosphoshikimate => Chorismate. 5-O-(1-Carboxyvinyl)-3-phosphoshikimate <=> Chorismate + Orthophosphate (R01714, EC 4.2.3.5). Catalysed by chorismate synthase: aroC (PG911_14495).

Reaction sequence 3
(1) Chorismate <=> Prephenate (R01715, EC 5.4.99.5). Catalysed by chorismate mutase: PG911_15610.
(2) Prephenate => Phenylpyruvate. Prephenate <=> Phenylpyruvate + H2O + CO2 (R01373, EC 4.2.1.51). Catalysed by prephenate dehydratase: PG911_15595.
(3) Phenylpyruvate <=> L-Phenylalanine. L-Phenylalanine + 2-Oxoglutarate <=> Phenylpyruvate + L-Glutamate (R00694, EC 2.6.1.1, 2.6.1.9). Catalysed by aspartate aminotransferase: PG911_12430, PG911_17445; histidinol-phosphate aminotransferase: hisC (PG911_13020).

Reaction sequence 4
(1) Chorismate <=> Prephenate. Reaction R01715 (PG911_15610), as in step 1 of reaction sequence 3.
(2) Prephenate <=> 3-(4-Hydroxyphenyl)pyruvate. Prephenate + NAD+ <=> 3-(4-Hydroxyphenyl)pyruvate + CO2 + NADH + H+ (R01728, EC 1.3.1.12). Catalysed by prephenate dehydrogenase: PG911_15605.
(3) 3-(4-Hydroxyphenyl)pyruvate <=> L-Tyrosine. L-Tyrosine + 2-Oxoglutarate <=> 3-(4-Hydroxyphenyl)pyruvate + L-Glutamate (R00734, EC 2.6.1.1, 2.6.1.9). Catalysed by aspartate aminotransferase: PG911_12430, PG911_17445; histidinol-phosphate aminotransferase: hisC.

Further reactions
* L-Arogenate => L-Phenylalanine. L-Arogenate <=> L-Phenylalanine + H2O + CO2 (R00691, EC 4.2.1.51). Catalysed by prephenate dehydratase: PG911_15595.
* Indoleglycerol phosphate <=> Indole. Indoleglycerol phosphate <=> Indole + D-Glyceraldehyde 3-phosphate (R02340, EC 4.2.1.20). Catalysed by tryptophan synthase alpha chain: trpA; tryptophan synthase beta chain: trpB.
* Indole => L-Tryptophan. L-Serine + Indole <=> L-Tryptophan + H2O (R00674, EC 4.2.1.20). Catalysed by tryptophan synthase alpha chain: trpA; tryptophan synthase beta chain: trpB.
* L-Phenylalanine => L-Tyrosine. Tetrahydrobiopterin + L-Phenylalanine + Oxygen <=> Dihydrobiopterin + L-Tyrosine + H2O (R01795, EC 1.14.16.1). Catalysed by phenylalanine-4-hydroxylase: PG911_02355.

Name of this pathway: Phenylalanine, tyrosine and tryptophan biosynthesis - Tenacibaculum ovolyticum
KEGG pathway tov00400
Class: Metabolism > Amino acid metabolism

Modules complete in this genome
* Tryptophan biosynthesis, chorismate => tryptophan (M00023)
